CTP biosynthesis via de novo pathway in Acholeplasma brassicae

Class: Pyrimidine metabolism. Proteins placed by automatic annotation (unreviewed entries).

Sub-pathway: UDP from UMP (UMPK route)
Step 1 of 1: UMP kinase (EC 2.7.4.22). Genes: pyrH (BN85313260, U4KPG6)
  UMP + ATP = UDP + ADP [RHEA:24400]

Sub-pathway: CTP from UDP
Step 2 of 2: CTP synthase (glutamine hydrolyzing) (EC 6.3.4.2). Genes: pyrG (BN85316440, U4KQD5)
  UTP + L-glutamine + ATP + H2O = CTP + L-glutamate + ADP + phosphate + 2 H(+) [RHEA:26426]
  UTP + NH4(+) + ATP = CTP + ADP + phosphate + 2 H(+) [RHEA:16597]
  L-glutamine + H2O = L-glutamate + NH4(+) [RHEA:15889]
